A KEGG organism pathway
Organism: Paramixta manurensis (Prokaryotes > Bacteria > Enterobacteria > Paramixta)
Derived from the reference map by orthology, which does not show that the pathway is active here.

Reaction sequence 1:
1) D-Fructose 6-phosphate <=> D-Mannose 6-phosphate. D-Mannose 6-phosphate <=> D-Fructose 6-phosphate (R00772, EC 5.3.1.8). Catalysed by mannose-6-phosphate isomerase: PMPD1_2150.
2) D-Mannose 6-phosphate <=> D-Mannose 1-phosphate (R01818, EC 5.4.2.8). Catalysed by phosphomannomutase: PMPD1_2846.
3) D-Mannose 1-phosphate => GDP-mannose. GTP + D-Mannose 1-phosphate <=> Diphosphate + GDP-mannose (R00885, EC 2.7.7.13). Catalysed by mannose-1-phosphate guanylyltransferase: PMPD1_2847.

Further reactions:
- D-Fructose => D-Fructose 6-phosphate. ATP + D-Fructose <=> ADP + D-Fructose 6-phosphate (R00760, EC 2.7.1.4). Catalysed by fructokinase: PMPD1_1163.
- D-Fructose 6-phosphate => D-Fructose 1,6-bisphosphate. ATP + D-Fructose 6-phosphate <=> ADP + D-Fructose 1,6-bisphosphate (R00756, EC 2.7.1.11). Catalysed by 6-phosphofructokinase 1: PMPD1_4125.
- D-Fructose 1,6-bisphosphate => D-Fructose 6-phosphate. D-Fructose 1,6-bisphosphate + H2O <=> D-Fructose 6-phosphate + Orthophosphate (R00762, EC 3.1.3.11). Catalysed by fructose-1,6-bisphosphatase II: PMPD1_4118; fructose-1,6-bisphosphatase I: PMPD1_3880.
- D-Fructose 1,6-bisphosphate <=> D-Glyceraldehyde 3-phosphate. D-Fructose 1,6-bisphosphate <=> Glycerone phosphate + D-Glyceraldehyde 3-phosphate (R01068, EC 4.1.2.13). Catalysed by fructose-bisphosphate aldolase, class II: PMPD1_3637; fructose-bisphosphate aldolase, class I: PMPD1_1070, PMPD1_2877.
- D-Glyceraldehyde 3-phosphate <=> Glycerone phosphate (R01015, EC 5.3.1.1). Catalysed by triosephosphate isomerase (TIM): PMPD1_4122.
- D-Fructose 1-phosphate <=> Glycerone phosphate + D-Glyceraldehyde (R02568, EC 4.1.2.13). Catalysed by fructose-bisphosphate aldolase, class II: PMPD1_3637; fructose-bisphosphate aldolase, class I: PMPD1_1070, PMPD1_2877.
- D-Fructose 1-phosphate => D-Fructose 1,6-bisphosphate. ATP + D-Fructose 1-phosphate <=> ADP + D-Fructose 1,6-bisphosphate (R13203, EC 2.7.1.56). Catalysed by 1-phosphofructokinase: PMPD1_2917.
- D-Fructose => D-Fructose 1-phosphate. Protein N(pi)-phospho-L-histidine + D-Fructose <=> Protein histidine + D-Fructose 1-phosphate (R03232, EC 2.7.1.202). Catalysed by fructose PTS system EIIBC or EIIC component: PMPD1_2916.
- D-Mannose => D-Mannose 6-phosphate. Protein N(pi)-phospho-L-histidine + D-Mannose <=> Protein histidine + D-Mannose 6-phosphate (R02630, EC 2.7.1.191). Catalysed by mannose PTS system EIIAB component: PMPD1_2421; mannose PTS system EIIC component: PMPD1_2422; mannose PTS system EIID component: PMPD1_2423.
- 2-(alpha-D-Mannosyl)-3-phosphoglycerate => 2-O-(alpha-D-Mannosyl)-D-glycerate. 2-(alpha-D-Mannosyl)-3-phosphoglycerate + H2O <=> 2-O-(alpha-D-Mannosyl)-D-glycerate + Orthophosphate (R05790, EC 3.1.3.70). Catalysed by mannosyl-3-phosphoglycerate phosphatase: PMPD1_2651.
- D-Sorbitol => Sorbitol 6-phosphate. Protein N(pi)-phospho-L-histidine + D-Sorbitol <=> Protein histidine + Sorbitol 6-phosphate (R05820, EC 2.7.1.198). Catalysed by glucitol/sorbitol PTS system EIIA component: PMPD1_1095; glucitol/sorbitol PTS system EIIB component: PMPD1_1096; glucitol/sorbitol PTS system EIIC component: PMPD1_1094.
- Sorbitol 6-phosphate <=> D-Fructose 6-phosphate. Sorbitol 6-phosphate + NAD+ <=> D-Fructose 6-phosphate + NADH + H+ (R07133, EC 1.1.1.140). Catalysed by sorbitol-6-phosphate 2-dehydrogenase: PMPD1_1127.
- L-Fuculose => L-Fuculose 1-phosphate. ATP + L-Fuculose <=> ADP + L-Fuculose 1-phosphate (R03241, EC 2.7.1.51). Catalysed by L-fuculokinase: PMPD1_1068, PMPD1_1254.
- L-Fuculose 1-phosphate => (S)-Lactaldehyde + Glycerone phosphate. L-Fuculose 1-phosphate <=> Glycerone phosphate + (S)-Lactaldehyde (R02262, EC 4.1.2.17). Catalysed by L-fuculose-phosphate aldolase: PMPD1_1256.
- D-Allose => D-Allose 6-phosphate. ATP + D-Allose <=> ADP + D-Allose 6-phosphate (R03576, EC 2.7.1.55). Catalysed by allose kinase: PMPD1_3228.
- D-Allose 6-phosphate <=> D-Allulose 6-phosphate (R09030, EC 5.3.1.6). Catalysed by ribose 5-phosphate isomerase B: PMPD1_1117, PMPD1_3217.
- D-Allulose 6-phosphate <=> D-Fructose 6-phosphate (R09031, EC 5.1.3.-). Catalysed by D-allulose-6-phosphate 3-epimerase: PMPD1_3227.
- L-Fucono-1,5-lactone => L-Fuconate. L-Fucono-1,5-lactone + H2O <=> L-Fuconate (R10689, EC 3.1.1.120). Catalysed by L-fucono-1,5-lactonase: PMPD1_3767.
- L-Fuconate => 2-Dehydro-3-deoxy-L-fuconate. L-Fuconate <=> 2-Dehydro-3-deoxy-L-fuconate + H2O (R03688, EC 4.2.1.68). Catalysed by L-fuconate dehydratase: PMPD1_3768.
- 2-Dehydro-3-deoxy-L-fuconate => 2,4-Diketo-3-deoxy-L-fuconate. 2-Dehydro-3-deoxy-L-fuconate + NAD+ <=> 2,4-Diketo-3-deoxy-L-fuconate + NADH + H+ (R10690, EC 1.1.1.434). Catalysed by 2-dehydro-3-deoxy-L-fuconate 4-dehydrogenase: PMPD1_1355.
- beta-L-Fucopyranose => L-Fucono-1,5-lactone. beta-L-Fucopyranose + NADP+ <=> L-Fucono-1,5-lactone + NADPH + H+ (R13105, EC 1.1.1.435). Catalysed by L-fucose dehydrogenase: PMPD1_3766.
- D-Mannitol 1-phosphate <=> D-Fructose 6-phosphate. D-Mannitol 1-phosphate + NAD+ <=> D-Fructose 6-phosphate + NADH + H+ (R00758, EC 1.1.1.17). Catalysed by mannitol-1-phosphate 5-dehydrogenase: PMPD1_0115.
- Mannitol <=> D-Fructose. Mannitol + NAD+ <=> D-Fructose + NADH + H+ (R00868, EC 1.1.1.11). Catalysed by D-arabinitol 4-dehydrogenase: PMPD1_1232, PMPD1_2270.
- D-Mannitol 1-phosphate <=> Mannitol. D-Mannitol 1-phosphate + H2O <=> Mannitol + Orthophosphate (R02167, EC 3.1.3.22). Catalysed by mannitol-1-/sugar-/sorbitol-6-phosphatase: PMPD1_3004; mannitol-1-/sugar-/sorbitol-6-/2-deoxyglucose-6-phosphatase: PMPD1_2050.
- Mannitol => D-Mannitol 1-phosphate. Protein N(pi)-phospho-L-histidine + Mannitol <=> Protein histidine + D-Mannitol 1-phosphate (R02704, EC 2.7.1.197). Catalysed by mannitol PTS system EIIA component: PMPD1_1124; mannitol PTS system EIICBA or EIICB component: PMPD1_0116, PMPD1_1128.

The pathway described above: Fructose and mannose metabolism - Paramixta manurensis
KEGG pathway pmak00051
Class: Metabolism > Carbohydrate metabolism

Modules complete in this genome:
- GDP-Man biosynthesis, Fru-6P => GDP-Man (M01000)
